One subsystem of 9755 (GEMsforTrophicLevels), a genome-scale metabolic model of Physeter macrocephalus: 104 reactions and 111 genes.

1. HMR_0448, EC 2.7.1.30
   ATP + glycerol -> ADP + H+ + sn-glycerol-3-phosphate  (mitochondria)
   Genes: GK5 or GK2 or LOC102976600 or GK
   Evidence: PMID 6316940

2. HMR_0579, EC 2.3.1.15
   sn-glycerol-3-phosphate + acyl-CoA pool -> CoA + 1-acylglycerol-3P pool  (mitochondria)
   Genes: GPAT3 or GPAT2 or GPAT4 or GPAM
   Evidence: PMID 12573444, 17170135, 17389595

3. HMR_0580, EC 2.3.1.51
   1-acylglycerol-3P pool + acyl-CoA pool -> CoA + phosphatidate-CL pool  (mitochondria)
   Genes: AGPAT1 or LCLAT1 or AGPAT2 or MBOAT2 or AGPAT5 or AGPAT3 or LOC102978078 or MBOAT1 or ABHD5
   Evidence: PMID 16620771

4. HMR_0581, EC 2.7.7.41
   CTP + H+ + phosphatidate-CL pool -> CDP-diacylglycerol-CL pool + PPi  (mitochondria)
   Genes: CDS2 or CDS1
   Evidence: PMID 1330695, 9115637

5. CDP-Diacylglycerol-Glycerol-3-Phosphate 3-Phosphatidyltransferase, EC 2.7.8.5
   CDP-diacylglycerol-CL pool + sn-glycerol-3-phosphate -> CMP + H+ + PGP-CL pool  (mitochondria)
   Genes: PGS1
   Evidence: PMID 10799718, 12531542, 566612

6. HMR_0584, EC 3.1.3.27
   H2O + PGP-CL pool -> PG-CL pool + Pi  (mitochondria)
   Evidence: PMID 10799718, 12531542, 566612

7. CDP-Diacylglycerol:Phosphatidylglycerol 3-Phosphatidyltransferase, EC 2.7.8.-
   CDP-diacylglycerol-CL pool + PG-CL pool -> CL pool + CMP + H+  (mitochondria)
   Genes: CRLS1
   Evidence: PMID 10799718, 12531542, 1550861, 566612, 7833797

8. HMR_0481, EC 1.1.1.8
   DHAP + H+ + NADH -> NAD+ + sn-glycerol-3-phosphate  (peroxisome)
   Genes: GPD1L or LOC102974522 or GPD1
   Evidence: PMID 17045662, 7772607

9. HMR_0484
   CDP-glycerol + H2O <-> CMP + 2 H+ + sn-glycerol-3-phosphate  (cytosol)
   Genes: ADPRM

10. HMR_0483, EC 1.1.5.3
   sn-glycerol-3-phosphate [cytosol] + ubiquinone [mitochondria] -> DHAP [cytosol] + ubiquinol [mitochondria]
   Genes: GPD2
   Evidence: PMID 11955283, 2115809, 2923620, 3338458, 340460, 8401296, 8549872, 8579375, 9171333, 9244403, 9559543

11. HMR_0478, EC 1.1.1.94
   DHAP + H+ + NADPH -> NADP+ + sn-glycerol-3-phosphate  (cytosol)
   Genes: GPD1
   Evidence: PMID 16460752

12. HMR_0482, EC 1.1.5.3
   FAD + sn-glycerol-3-phosphate -> DHAP + FADH2  (cytosol)
   Genes: GPD2

13. HMR_0479, EC 1.1.1.8
   DHAP + H+ + NADH -> NAD+ + sn-glycerol-3-phosphate  (cytosol)
   Genes: GPD1L or LOC102974522 or GPD1
   Evidence: PMID 17045662, 7772607

14. Phosphatidyl-CMP: Glycerophosphate Phosphatidyltransferase, EC 2.7.8.11
   sn-glycerol-3-phosphate + CDP-diacylglycerol-CL pool -> CMP + H+ + PGP-CL pool  (cytosol)
   Genes: PGS1
   Evidence: PMID 10799718

15. Alkaline Phosphatase, EC 3.1.3.1
   DHAP + H2O -> Pi + glycerone  (cytosol)
   Genes: ALPI or ALPL
   Evidence: PMID 3042787

16. HMR_0589, EC 2.3.1.51
   1-acylglycerol-3P pool + acyl-CoA pool -> CoA + phosphatidate-LD-PC pool  (cytosol)
   Genes: AGPAT1 or LCLAT1 or AGPAT2 or MBOAT2 or AGPAT5 or AGPAT3 or LOC102978078 or MBOAT1 or ABHD5
   Evidence: PMID 16620771

17. Phosphatidate Phosphatase, EC 3.1.3.4
   H2O + phosphatidate-LD-PC pool -> 1,2-diacylglycerol-LD-PC pool + Pi  (cytosol)
   Genes: PLPPR4 or PLPPR2 or PLPP1 or LPIN2 or PLPP5 or ENSPCTG00005017523 or LPIN3 or PLPP2 or LOC102991729 or PLPP4
   Evidence: PMID 8403799, 9370313

18. Diacylglycerol Cholinephosphotransferase, EC 2.7.8.2
   1,2-diacylglycerol-LD-PC pool + CDP-choline -> CMP + H+ + PC-LD pool  (cytosol)
   Genes: CEPT1 or CHPT1
   Evidence: PMID 3029085, 6295501

19. HMR_0623, EC 2.7.8.29
   PC-LD pool + serine -> choline + PS-LD pool  (cytosol)
   Genes: PTDSS1
   Evidence: PMID 10718344, 10600531

20. HMR_0636, EC 2.7.1.32
   ATP + choline -> ADP + H+ + phosphocholine  (cytosol)
   Genes: CHKA or CHKB
   Evidence: PMID 11964179, 1618328, 199433, 9370318

21. HMR_0638, EC 2.7.7.15
   CTP + H+ + phosphocholine -> CDP-choline + PPi  (cytosol)
   Genes: PCYT1A or PCYT1B
   Evidence: PMID 10480912, 2557076, 8385107, 9593753

22. HMR_0468, EC 2.7.8.2
   1,2-diacylglycerol-bile-PC pool + CDP-choline -> bile-PC pool + CMP + H+  (cytosol)
   Genes: CEPT1 or CHPT1
   Evidence: PMID 3029085, 6295501

23. HMR_8424, EC 3.1.3.75
   H2O + phosphocholine -> choline + Pi  (cytosol)
   Genes: ENSPCTG00005008258 or ENSPCTG00005013302 or PHOSPHO1 or ENSPCTG00005015003

24. HMR_0640, EC 2.3.1.6
   acetyl-CoA + choline -> acetylcholine + CoA  (cytosol)
   Genes: CHAT

25. Acetylcholinesterase, EC 3.1.1.7, 3.1.1.8
   acetylcholine + H2O -> acetate + choline + H+  (cytosol)
   Genes: BCHE or ACHE

26. HMR_0627, EC 4.1.1.65
   H+ + PS-LD pool -> CO2 + PE-LD pool  (cytosol)
   Genes: LOC102993676

27. HMR_0622, EC 2.7.8.29
   PE-LD pool + serine -> ethanolamine + PS-LD pool  (cytosol)
   Genes: PTDSS2
   Evidence: PMID 15052332

28. HMR_0647, EC 4.3.1.7
   ethanolamine -> acetaldehyde + H+ + NH3  (cytosol)

29. HMR_0648, EC 2.7.1.82
   ATP + ethanolamine -> ADP + ethanolamine-phosphate + H+  (cytosol)
   Genes: CHKA or LOC102979884 or ETNK1 or CHKB
   Evidence: PMID 216713, 9370318

30. HMR_0649, EC 3.1.3.75
   ethanolamine-phosphate + H2O -> ethanolamine + Pi  (cytosol)
   Genes: ENSPCTG00005008258 or ENSPCTG00005013302 or PHOSPHO1 or ENSPCTG00005015003
   Evidence: PMID 14983068

31. HMR_0651, EC 2.7.7.14
   CTP + ethanolamine-phosphate + H+ -> CDP-ethanolamine + PPi  (cytosol)
   Genes: PCYT2
   Evidence: PMID 8385107

32. Ethanolaminephosphotransferase, EC 2.7.8.1
   1,2-diacylglycerol-LD-PE pool + CDP-ethanolamine -> CMP + H+ + PE-LD pool  (cytosol)
   Genes: CEPT1 or SELENOI
   Evidence: PMID 17132865

33. Phospholipase D, EC 3.1.4.4
   H2O + PE-LD pool -> ethanolamine + H+ + phosphatidate-LD-PE pool  (cytosol)
   Genes: PLD1 or PLD4 or ENSPCTG00005007237 or PLD3 or PLD2
   Evidence: PMID 1869526

34. Phosphatidate Phosphatase, EC 3.1.3.4
   H2O + phosphatidate-LD-PE pool -> 1,2-diacylglycerol-LD-PE pool + Pi  (cytosol)
   Genes: PLPPR4 or PLPPR2 or PLPP1 or LPIN2 or PLPP5 or ENSPCTG00005017523 or LPIN3 or PLPP2 or LOC102991729 or PLPP4
   Evidence: PMID 8403799, 9370313

35. HMR_0643, EC 3.1.1.4
   H2O + PE-LD pool -> 1-acyl-PE pool + H+ + fatty acid pool  (cytosol)
   Genes: PLA2G12A or PLA2G4A or PLA2G6 or ENSPCTG00005008222 or PLA2G1B or PLA2G10 or ENSPCTG00005014898 or PLA2G4D or PLA2G4E or LOC102977405 or PLA2G5 or LOC102989842 or ENSPCTG00005015709 or ENSPCTG00005016611 or PLA2G3 or PLA2G12B or LOC102988839 or ENSPCTG00005022520

36. HMR_0644, EC 2.3.1.23
   1-acyl-PE pool + acyl-CoA pool -> CoA + PE-LD pool  (cytosol)
   Genes: LPCAT4 or LPCAT1 or LPCAT2 or LPCAT3

37. S-Adenosyl-L-Methionine:Phosphatidylethanolamine N-Methyltransferase, EC 2.1.1.17
   PE-LD pool + SAM -> H+ + PE-NME-LD pool + SAH  (cytosol)
   Genes: PEMT

38. S-Adenosyl-L-Methionine:Phosphatidyl-N-Methylethanolamine N-Methyltransferase, EC 2.1.1.17
   PE-NME-LD pool + SAM -> H+ + PPE-NME2-LD pool + SAH  (cytosol)
   Genes: PEMT
   Evidence: PMID 12431977

39. S-Adenosyl-L-Methionine:Phosphatidyl-N-Dimethylethanolamine N-Methyltransferase, EC 2.1.1.17
   PPE-NME2-LD pool + SAM -> H+ + PC-LD pool + SAH  (cytosol)
   Genes: PEMT
   Evidence: PMID 12431977

40. Phospholipase D, EC 3.1.4.4
   H2O + PC-LD pool -> choline + H+ + phosphatidate-LD-PC pool  (cytosol)
   Genes: PLD1 or PLD4 or ENSPCTG00005007237 or PLD3 or PLD2
   Evidence: PMID 10425394, 10818442, 1869526

41. HMR_0630, EC 3.1.1.4
   H2O + PC-LD pool -> 2-lysolecithin pool + H+ + fatty acid pool  (cytosol)
   Genes: PLA2G12A or PLA2G4A or PLA2G6 or ENSPCTG00005008222 or PLA2G1B or PLA2G10 or ENSPCTG00005014898 or PLA2G4D or PLA2G4E or LOC102977405 or PLA2G5 or LOC102989842 or ENSPCTG00005015709 or ENSPCTG00005016611 or PLA2G3 or PLA2G12B or LOC102988839 or ENSPCTG00005022520
   Evidence: PMID 11275266, 14744027, 7356635

42. HMR_0632, EC 2.3.1.23
   2-lysolecithin pool + acyl-CoA pool -> CoA + PC-LD pool  (cytosol)
   Genes: LPCAT4 or LPCAT1 or LPCAT2 or LPCAT3

43. Phosphatidylcholine:Sterol O-Acyltransferase, EC 2.3.1.43
   cholesterol + PC-LD pool -> 2-lysolecithin pool + cholesterol-ester pool  (cytosol)
   Genes: LCAT
   Evidence: PMID 4335615, 4340992, 9829992

44. HMR_0633, EC 3.1.1.5
   2-lysolecithin pool + H2O -> H+ + sn-glycerol-3-PC + fatty acid pool  (cytosol)
   Genes: PLA2G4A or PNPLA8 or ASPG or ENSPCTG00005006783 or LYPLA1 or LYPLA2 or LOC102994923 or ENSPCTG00005008222 or CLCF1 or PLA2G15 or PNPLA6

45. HMR_0635, EC 3.1.4.2
   H2O + sn-glycerol-3-PC -> choline + H+ + sn-glycerol-3-phosphate  (cytosol)
   Genes: GPCPD1

46. Sn-Glycero-3-Phosphocholine Cholinephosphohydrolase, EC 3.1.4.38
   H2O + sn-glycerol-3-PC -> glycerol + H+ + phosphocholine  (cytosol)
   Genes: ENPP6

47. HMR_0450, EC 2.7.1.30
   ATP + glycerol -> ADP + H+ + sn-glycerol-3-phosphate  (cytosol)
   Genes: GK5 or GK2 or LOC102976600 or GK
   Evidence: PMID 15845384, 6316940

48. Glycerophosphocholine Phosphodiesterase, EC 3.1.4.2
   H2O + sn-glycerol-3-PC -> choline + H+ + Glycerol 2-Phosphate  (cytosol)
   Genes: GPCPD1
   Evidence: PMID 182119, 3829393

49. HMR_7597
   alkyl-glycerone-3-phosphate + 2 H+ + NADPH + fatty acid pool -> 2-acyl-1-alkyl-sn-glycero-3-phosphate + H2O + NADP+  (cytosol)

50. HMR_0645, EC 3.1.1.5
   1-acyl-PE pool + H2O -> H+ + sn-glycerol-3-PE + fatty acid pool  (cytosol)
   Genes: PLA2G4A or PNPLA8 or ASPG or ENSPCTG00005006783 or LYPLA1 or LYPLA2 or LOC102994923 or ENSPCTG00005008222 or CLCF1 or PLA2G15 or PNPLA6

51. HMR_0646, EC 3.1.4.2
   H2O + sn-glycerol-3-PE -> ethanolamine + H+ + sn-glycerol-3-phosphate  (cytosol)
   Genes: GPCPD1

52. HMR_0615, EC 2.7.8.1
   1,2-diacylglycerol-LD-PS pool + CDP-ethanolamine -> CMP + H+ + PE-PS-LD pool  (cytosol)
   Genes: CEPT1 or SELENOI
   Evidence: PMID 17132865

53. HMR_0616, EC 4.1.1.65
   CO2 + PE-PS-LD pool -> H+ + PS-LD pool  (cytosol)
   Genes: LOC102993676
   Evidence: PMID 15052332, 6859873, 9211308

54. HMR_0660, EC 3.1.4.4
   H2O + PS-LD pool -> H+ + phosphatidate-LD-PS pool + serine  (cytosol)
   Genes: PLD1 or PLD4 or ENSPCTG00005007237 or PLD3 or PLD2
   Evidence: PMID 11182251

55. HMR_0599, EC 3.1.3.4
   H2O + phosphatidate-LD-PS pool -> 1,2-diacylglycerol-LD-PS pool + Pi  (cytosol)
   Genes: PLPPR4 or PLPPR2 or PLPP1 or LPIN2 or PLPP5 or ENSPCTG00005017523 or LPIN3 or PLPP2 or LOC102991729 or PLPP4
   Evidence: PMID 8403799, 9370313

56. HMR_4627, EC 2.1.1.103
   ethanolamine-phosphate + SAM -> H+ + N-methylethanolamine-phosphate + SAH  (cytosol)
   Genes: LOC102992597
   Evidence: PMID 2403362

57. HMR_4838, EC 2.1.1.103
   N-methylethanolamine-phosphate + SAM -> 2 H+ + phosphodimethylethanolamine + SAH  (cytosol)
   Genes: LOC102992597
   Evidence: PMID 2403362

58. HMR_4839, EC 2.1.1.103
   phosphodimethylethanolamine + SAM -> phosphocholine + SAH  (cytosol)
   Genes: LOC102992597
   Evidence: PMID 2403362

59. HMR_0590, EC 2.3.1.51
   1-acylglycerol-3P pool + acyl-CoA pool -> CoA + phosphatidate-LD-PE pool  (cytosol)
   Genes: AGPAT1 or LCLAT1 or AGPAT2 or MBOAT2 or AGPAT5 or AGPAT3 or LOC102978078 or MBOAT1 or ABHD5
   Evidence: PMID 16620771

60. HMR_0591, EC 2.3.1.51
   1-acylglycerol-3P pool + acyl-CoA pool -> CoA + phosphatidate-LD-PS pool  (cytosol)
   Genes: AGPAT1 or LCLAT1 or AGPAT2 or MBOAT2 or AGPAT5 or AGPAT3 or LOC102978078 or MBOAT1 or ABHD5
   Evidence: PMID 16620771

61. HMR_0592, EC 2.3.1.51
   1-acylglycerol-3P pool + acyl-CoA pool -> CoA + phosphatidate-LD-PI pool  (cytosol)
   Genes: AGPAT1 or LCLAT1 or AGPAT2 or MBOAT2 or AGPAT5 or AGPAT3 or LOC102978078 or MBOAT1 or ABHD5
   Evidence: PMID 16620771

62. HMR_0600, EC 3.1.3.4
   H2O + phosphatidate-LD-PI pool -> 1,2-diacylglycerol-LD-PI pool + Pi  (cytosol)
   Genes: PLPPR4 or PLPPR2 or PLPP1 or LPIN2 or PLPP5 or ENSPCTG00005017523 or LPIN3 or PLPP2 or LOC102991729 or PLPP4
   Evidence: PMID 8403799, 9370313

63. HMR_0607, EC 2.7.7.41
   CDP-diacylglycerol-LD-PI pool + PPi <-> CTP + H+ + phosphatidate-LD-PI pool  (cytosol)
   Genes: CDS2 or CDS1
   Evidence: PMID 1330695, 9370329

64. Phosphatidate Cytidylyltransferase, EC 2.7.7.41
   CTP + H+ + phosphatidate-LD-PI pool -> CDP-diacylglycerol-LD-PI pool + PPi  (cytosol)
   Genes: CDS2 or CDS1

65. HMR_0610, EC 2.7.8.11
   CDP-diacylglycerol-LD-PI pool + inositol -> CMP + H+ + PI pool  (cytosol)
   Genes: CDIPT or ENSPCTG00005022639
   Evidence: PMID 9370331

66. 1-Acylglycerol-3-Phosphate O-Acyltransferase, EC 2.3.1.51
   1-acylglycerol-3P pool + acyl-CoA pool -> CoA + phosphatidate-LD-SM pool  (cytosol)
   Genes: AGPAT1 or LCLAT1 or AGPAT2 or MBOAT2 or AGPAT5 or AGPAT3 or LOC102978078 or MBOAT1 or ABHD5
   Evidence: PMID 16620771

67. Phosphatidate Phosphatase, EC 3.1.3.4
   H2O + phosphatidate-LD-SM pool -> 1,2-diacylglycerol-LD-SM pool + Pi  (cytosol)
   Genes: PLPPR4 or PLPPR2 or PLPP1 or LPIN2 or PLPP5 or ENSPCTG00005017523 or LPIN3 or PLPP2 or LOC102991729 or PLPP4
   Evidence: PMID 8403799, 9370313

68. HMR_0594, EC 2.3.1.51
   1-acylglycerol-3P-bile-PC pool + acyl-CoA-bile-PC pool -> CoA + phosphatidate-bile-PC pool  (cytosol)
   Genes: AGPAT1 or LCLAT1 or AGPAT2 or MBOAT2 or AGPAT5 or AGPAT3 or LOC102978078 or MBOAT1 or ABHD5
   Evidence: PMID 16620771

69. HMR_0602, EC 3.1.3.4
   H2O + phosphatidate-bile-PC pool -> 1,2-diacylglycerol-bile-PC pool + Pi  (cytosol)
   Genes: PLPPR4 or PLPPR2 or PLPP1 or LPIN2 or PLPP5 or ENSPCTG00005017523 or LPIN3 or PLPP2 or LOC102991729 or PLPP4
   Evidence: PMID 15258914, 17463059

70. HMR_0613, EC 2.7.8.11
   CDP-diacylglycerol-LD-PI pool + inositol -> CMP + H+ + PI pool  (endoplasmic reticulum)
   Genes: CDIPT or ENSPCTG00005022639
   Evidence: PMID 9370331

71. HMR_7591, EC 1.1.1.2
   NADP+ + 1-acylglycerol-3P pool <-> acylglycerone-phosphate + H+ + NADPH  (cytosol)
   Genes: LOC102977687 or AKR1A1
   Evidence: PMID 7669785

72. HMR_7594, EC 2.5.1.26
   acylglycerone-phosphate + Hydroxy Alkyl Chain -> alkyl-glycerone-3-phosphate + H+ + fatty acid pool  (peroxisome)
   Genes: AGPS

73. HMR_7601, EC 1.14.99.19
   1-alkyl-2-acylglycerophosphoethanolamine + H+ + NADPH + O2 -> 2 H2O + NADP+ + O-1-alk-1-enyl-2-acyl-sn-glycero-3-phosphoethanolamine  (cytosol)

74. HMR_7612, EC 3.1.1.47
   2-acetyl-1-alkyl-sn-glycero-3-phosphocholine + H2O -> 1-organyl-2-lyso-sn-glycero-3-phosphocholine + acetate + H+  (extracellular)
   Genes: PLA2G7

75. HMR_8362, EC 2.3.1.6
   acetylcholine + CoA <-> acetyl-CoA + choline  (nucleus)
   Genes: CHAT

76. HMR_8421, EC 3.1.1.7, 3.1.1.8
   acetylcholine + H2O -> acetate + choline + H+  (extracellular)
   Genes: BCHE or ACHE

77. HMR_8519, EC 3.1.1.47
   2-acetyl-1-alkyl-sn-glycero-3-phosphocholine + H2O -> 1-alkyl-2-lysoglycerol-3-phosphocholine + acetate + H+  (extracellular)
   Genes: PLA2G7

78. HMR_8522
   1-radyl-2-acyl-sn-glycero-3-phosphocholine + H2O -> 1-alkyl-2-lysoglycerol-3-phosphocholine + H+ + fatty acid pool  (cytosol)

79. HMR_8521
   1-alkyl-2-lysoglycerol-3-phosphocholine + acetyl-CoA -> 2-acetyl-1-alkyl-sn-glycero-3-phosphocholine + CoA  (cytosol)
   Genes: LPCAT4 or LPCAT1 or LPCAT2

80. HMR_7611, EC 3.1.1.47
   2-acetyl-1-alkyl-sn-glycero-3-phosphocholine + H2O -> 1-organyl-2-lyso-sn-glycero-3-phosphocholine + acetate + H+  (cytosol)
   Genes: PAFAH1B1 or ASPG or PAFAH1B3 or PAFAH2 or PAFAH1B2

81. HMR_7613, EC 2.3.1.67
   1-organyl-2-lyso-sn-glycero-3-phosphocholine + acetyl-CoA -> 2-acetyl-1-alkyl-sn-glycero-3-phosphocholine + CoA  (cytosol)
   Genes: LPCAT1 or LPCAT2

82. HMR_8518, EC 3.1.1.47
   2-acetyl-1-alkyl-sn-glycero-3-phosphocholine + H2O -> 1-alkyl-2-lysoglycerol-3-phosphocholine + acetate + H+  (cytosol)
   Genes: PAFAH1B1 or ASPG or PAFAH1B3 or PAFAH2 or PAFAH1B2

83. RE3378C, EC 1.14.14.1
   1-alkyl-2-lysoglycerol-3-phosphocholine + H2O -> choline + H+ + 1-Alkyl-Sn-Glycerol 3-Phosphate  (cytosol)

84. RE3039C
   acetyl-CoA + 1-Alkyl-Sn-Glycerol 3-Phosphate <-> CoA + 1-Alkyl-2-Acetyl-Sn-Glycerol 3-Phosphate  (cytosol)

85. Alkylacetylglycerophosphatase, EC 3.1.3.59
   H2O + 1-Alkyl-2-Acetyl-Sn-Glycerol 3-Phosphate <-> 1-alkyl-2-acetyl-sn-glycerol + Pi  (cytosol)
   Evidence: PMID 8786821

86. HMR_8523, EC 3.1.4.4
   H2O + PC-LD pool -> choline + H+ + phosphatidate-LD-PC pool  (Golgi apparatus)
   Genes: PLD1 or PLD4 or ENSPCTG00005007237 or PLD3 or PLD2

87. Phosphatidate Cytidylyltransferase, EC 2.7.7.41
   CTP + H+ + phosphatidate-LD-PI pool -> PPi + CDP-diacylglycerol-LD-PI pool  (mitochondria)
   Genes: CDS2 or CDS1

88. Cardiolipin Synthase (Homo Sapiens), EC 2.3.1.21
   PG-CL pool + CDP-diacylglycerol-CL pool -> CL pool + CMP + H+  (cytosol)
   Genes: CRLS1
   Evidence: PMID 10799718

89. Diacylglycerol Phosphate Kinase (Homo Sapiens), EC 2.7.1.107
   1,2-diacylglycerol-LD-TAG pool + ATP <-> ADP + H+ + phosphatidate-LD-TAG pool  (nucleus)
   Genes: DGKI or DGKZ

90. Phosphatidylethanolamine N-Methyltransferase, EC 2.1.1.17
   PE-LD pool + 3 SAM -> 3 H+ + PC-LD pool + 3 SAH  (endoplasmic reticulum)
   Genes: PEMT
   Evidence: PMID 9989271

91. HMR_8525, EC 3.1.4.4
   H2O + PC-LD pool -> choline + H+ + phosphatidate-LD-PC pool  (endoplasmic reticulum)
   Genes: PLD1 or PLD4 or ENSPCTG00005007237 or PLD3 or PLD2

92. Phosphatidylserine Decarboxylase, EC 4.1.1.65
   H+ + PS-LD pool -> CO2 + PE-LD pool  (mitochondria)
   Genes: LOC102993676
   Evidence: PMID 15052331, 9370338

93. Phosphatidylethanolamine N-Methyltransferase, EC 2.1.1.17
   PE-LD pool + 3 SAM -> 3 H+ + 3 SAH + PC-LD pool  (mitochondria)
   Genes: PEMT
   Evidence: PMID 9989271

94. Choline Phosphatase, EC 3.1.4.4
   H2O + PC-LD pool -> choline + H+ + phosphatidate-LD-PC pool  (mitochondria)
   Genes: PLD1
   Evidence: PMID 11481335, 8530346

95. Phosphatidylethanolamine N-Methyltransferase, EC 2.1.1.17
   SAM + Phosphatidyl-N-Methylethanolamine -> 2 H+ + SAH + Phosphatidyl-N-Dimethylethanolamine  (mitochondria)
   Genes: PEMT
   Evidence: PMID 12431977

96. Phosphatidylethanolamine N-Methyltransferase, EC 2.1.1.17
   SAM + Phosphatidyl-N-Dimethylethanolamine -> SAH + PC-LD pool  (mitochondria)
   Genes: PEMT
   Evidence: PMID 12431977

97. Phosphatidylethanolamine N-Methyltransferase, EC 2.1.1.17
   SAM + Phosphatidyl-N-Methylethanolamine -> 2 H+ + SAH + Phosphatidyl-N-Dimethylethanolamine  (endoplasmic reticulum)
   Genes: PEMT
   Evidence: PMID 12431977

98. Phosphatidylethanolamine N-Methyltransferase, EC 2.1.1.17
   SAM + Phosphatidyl-N-Dimethylethanolamine -> PC-LD pool + SAH  (endoplasmic reticulum)
   Genes: PEMT
   Evidence: PMID 12431977

99. Alcohol Dehydrogenase (NADP+), EC 1.1.1.2
   H+ + NADPH + 1-Acylglycerone 3-Phosphate -> NADP+ + Lysophosphatidic Acid  (cytosol)
   Genes: LOC102977687 or AKR1A1
   Evidence: PMID 7669785

100. Alcohol Dehydrogenase (NADP+), EC 1.1.1.2
   alkyl-glycerone-3-phosphate + H+ + NADPH -> NADP+ + 1-Alkyl-Sn-Glycerol 3-Phosphate  (cytosol)
   Genes: LOC102977687 or AKR1A1
   Evidence: PMID 3615425

101. Phospholipase D, EC 3.1.4.4
   H2O + PS-LD pool -> H+ + serine + phosphatidate-LD-PS pool  (Golgi apparatus)
   Genes: PLD1
   Evidence: PMID 11182251

102. Phospholipase D, EC 3.1.4.4
   H2O + PS-LD pool -> H+ + serine + phosphatidate-LD-PS pool  (endoplasmic reticulum)
   Genes: PLD1
   Evidence: PMID 11182251

103. Secretion of VLDL
   Very Low Density Lipoprotein [cytosol] -> Very Low Density Lipoprotein [extracellular]

104. Secretion of Chylomicron
   Chylomicron Lipoprotein [cytosol] -> Chylomicron Lipoprotein [extracellular]

Genes: GK5, GK2, LOC102976600, GK, CEPT1, CHPT1, GPD1, GPD1L, LOC102974522, GPD2, ADPRM, GPAT3, GPAT2, GPAT4, GPAM, AGPAT1, LCLAT1, AGPAT2, MBOAT2, AGPAT5, AGPAT3, LOC102978078, MBOAT1, ABHD5, CDS2, CDS1, PGS1, CRLS1, PLPPR4, PLPPR2, PLPP1, LPIN2, PLPP5, ENSPCTG00005017523, LPIN3, PLPP2, LOC102991729, PLPP4, CDIPT, ENSPCTG00005022639, SELENOI, LOC102993676, PTDSS2, PTDSS1, PLD1, PLD4, ENSPCTG00005007237, PLD3, PLD2, PLA2G12A, PLA2G4A, PLA2G6, ENSPCTG00005008222, PLA2G1B, PLA2G10, ENSPCTG00005014898, PLA2G4D, PLA2G4E, LOC102977405, PLA2G5, LOC102989842, ENSPCTG00005015709, ENSPCTG00005016611, PLA2G3, PLA2G12B, LOC102988839, ENSPCTG00005022520, LPCAT4, LPCAT1, LPCAT2, LPCAT3, PNPLA8, ASPG, ENSPCTG00005006783, LYPLA1, LYPLA2, LOC102994923, CLCF1, PLA2G15, PNPLA6, LCAT, GPCPD1, CHKA, CHKB, PCYT1A, PCYT1B, CHAT, BCHE, ACHE, LOC102979884, ETNK1, ENSPCTG00005008258, ENSPCTG00005013302, PHOSPHO1, ENSPCTG00005015003, PCYT2, PEMT, LOC102992597, LOC102977687, AKR1A1, AGPS, PAFAH1B1, PAFAH1B3, PAFAH2, PAFAH1B2, PLA2G7, ENPP6, ALPI, ALPL, DGKI, DGKZ

Subsystem: Glycerophospholipid metabolism